L-arginine biosynthesis in Fukomys damarensis

Class: Amino-acid biosynthesis. Proteins placed by automatic annotation (unreviewed entries).

Sub-pathway: L-arginine from L-ornithine and carbamoyl phosphate
Step 2 of 3: argininosuccinate synthase (EC 6.3.4.5). Genes: H920_06682 (A0A091E9P5)
  L-citrulline + L-aspartate + ATP = 2-(N(omega)-L-arginino)succinate + AMP + diphosphate + H(+) [RHEA:10932]
